Cytoskeleton organisation > microtubular network > microtubule Tubulin heterodimer formation > Augmin gamma-Tubulin Ring Complex recruiting complex > component AUG4
Cenchrus purpureus, MapMan bin assignment (PLAZA 5.0)

Identifier: 20.1.2.2.4
Parent bin: Cytoskeleton organisation > microtubular network > microtubule Tubulin heterodimer formation > Augmin gamma-Tubulin Ring Complex recruiting complex

Genes assigned to this bin (2):
- GWHGAORA014998
- GWHGAORA058054
